phosphatidylcholine biosynthesis V

Organism: Zea mays Ms71
Source: MaizeGDB_E2P2_Ms71 E2P2 pathway table (computationally predicted pathway/genome database)

Reactions in order:
1. S-adenosyl-L-methionine + a phosphatidylethanolamine => a phosphatidyl-N-methylethanolamine + S-adenosyl-L-homocysteine + H+ (EC 2.1.1.17; 2.1.1.17-RXN)
   enzyme: phosphatidylethanolamine N-methyltransferase, encoded by Zm00035ab114860, Zm00035ab201120, Zm00035ab344620
2. S-adenosyl-L-methionine + a phosphatidyl-N-methylethanolamine => a phosphatidyl-N-dimethylethanolamine + H+ + S-adenosyl-L-homocysteine (EC 2.1.1.71; 2.1.1.71-RXN)
   enzyme: phosphatidyl-N-methylethanolamine N-methyltransferase, encoded by Zm00035ab190140
3. S-adenosyl-L-methionine + a phosphatidyl-N-dimethylethanolamine => a phosphatidylcholine + S-adenosyl-L-homocysteine + H+ (EC 2.1.1.71; RXN4FS-2)
   enzyme: phosphatidyl-N-methylethanolamine N-methyltransferase, encoded by Zm00035ab190140

Genes (4): Zm00035ab114860, Zm00035ab201120, Zm00035ab344620, Zm00035ab190140

Identifier: PWY-6825
Pathway class: Phosphatidylcholine Biosynthesis
Linked pathways: a phosphatidylethanolamine -> phosphatidylserine and phosphatidylethanolamine biosynthesis I
Evidence in the reference record: computational
